Activated NTRK2 signals through PLCG1

Organism: Mus musculus
Source: Reactome R-MMU-9026527; GO: neurotrophin TRK receptor signaling pathway (GO:0048011)

Inferred computationally, by protein orthology, from the curated human pathway; names of forms and residue numbers follow that pathway's proteins.

Part of: Signaling by NTRK2 (TRKB)

Evidence (PubMed): 10486198, 12367511, 9728915, 11432792, 8627351, 10533983

Steps:

1. Activated PCLG1 dissociates from NTRK2
Reaction: BDNF,NTF4:p-5Y-NTRK2:p-4Y-PLCG1 → p-4Y-PLCG1 (Plcg1) + BDNF,NTF4:p-5Y-NTRK2
Location: plasma membrane
Where:
  BDNF,NTF4:p-5Y-NTRK2:p-4Y-PLCG1 = complex of p-4Y-PLCG1 (Plcg1), BDNF,NTF4:p-5Y-NTRK2
  p-4Y-PLCG1 (Plcg1): with O4'-phospho-L-tyrosine at 472, O4'-phospho-L-tyrosine at 771, O4'-phospho-L-tyrosine at 783, O4'-phospho-L-tyrosine at 1253
  BDNF,NTF4:p-5Y-NTRK2 = any of BDNF:p-5Y-NTRK2 homodimer, NTF4:p-5Y-NTRK2 homodimer
  BDNF:p-5Y-NTRK2 homodimer = complex of BDNF:p-5Y-NTRK2, p-5Y-NTRK2 (Ntrk2)
  BDNF:p-5Y-NTRK2 = complex of p-5Y-NTRK2 (Ntrk2), BDNF homodimer
  p-5Y-NTRK2 (Ntrk2): with O4'-phospho-L-tyrosine at 516, O4'-phospho-L-tyrosine at 702, O4'-phospho-L-tyrosine at 706, O4'-phospho-L-tyrosine at 707, O4'-phospho-L-tyrosine at 817
  BDNF homodimer = complex of 2 BDNF
  NTF4:p-5Y-NTRK2 homodimer = complex of p-5Y-NTRK2 (Ntrk2), NTF4:p-5Y-NTRK2
  NTF4:p-5Y-NTRK2 = complex of p-5Y-NTRK2 (Ntrk2), NTF4 homodimer
  NTF4 homodimer = complex of 2 NTF4 (Ntf5)
Evidence (PubMed): 10579907

Genes (4): Bdnf, Ntf5, Ntrk2, Plcg1